Tetrahydrofolate biosynthesis in Aliidiomarina sanyensis

Class: Cofactor biosynthesis. Proteins placed by automatic annotation (unreviewed entries).

Sub-pathway: 2-amino-4-hydroxy-6-hydroxymethyl-7,8-dihydropteridine diphosphate from 7,8-dihydroneopterin triphosphate
Step 3 of 4: dihydroneopterin aldolase (EC 4.1.2.25); 7,8-dihydroneopterin epimerase (EC 5.1.99.8). Genes: folB (CWE11_09960, A0A432WBM3)
  7,8-dihydroneopterin = 6-hydroxymethyl-7,8-dihydropterin + glycolaldehyde [RHEA:10540]
  7,8-dihydroneopterin = 7,8-dihydromonapterin [RHEA:45328]

Sub-pathway: 7,8-dihydrofolate from 2-amino-4-hydroxy-6-hydroxymethyl-7,8-dihydropteridine diphosphate and 4-aminobenzoate
Step 1 of 2: dihydropteroate synthase (EC 2.5.1.15). Genes: folP (CWE11_08705, A0A432WES9)
  (7,8-dihydropterin-6-yl)methyl diphosphate + 4-aminobenzoate = 7,8-dihydropteroate + diphosphate [RHEA:19949]
Step 2 of 2: tetrahydrofolate synthase (EC 6.3.2.17); dihydrofolate synthase (EC 6.3.2.12). Genes: CWE11_08970 (A0A432WDQ6)
  (6S)-5,6,7,8-tetrahydrofolyl-(gamma-L-Glu)(n) + L-glutamate + ATP = (6S)-5,6,7,8-tetrahydrofolyl-(gamma-L-Glu)(n+1) + ADP + phosphate + H(+) [RHEA:10580]
  7,8-dihydropteroate + L-glutamate + ATP = 7,8-dihydrofolate + ADP + phosphate + H(+) [RHEA:23584]
  10-formyltetrahydrofolyl-(gamma-L-Glu)(n) + L-glutamate + ATP = 10-formyltetrahydrofolyl-(gamma-L-Glu)(n+1) + ADP + phosphate + H(+) [RHEA:51904]
  (6R)-5,10-methylenetetrahydrofolyl-(gamma-L-Glu)(n) + L-glutamate + ATP = (6R)-5,10-methylenetetrahydrofolyl-(gamma-L-Glu)(n+1) + ADP + phosphate + H(+) [RHEA:51912]

Sub-pathway: 5,6,7,8-tetrahydrofolate from 7,8-dihydrofolate
Step 1 of 1: dihydrofolate reductase (EC 1.5.1.3). Genes: CWE11_06745 (A0A432WID6)
  (6S)-5,6,7,8-tetrahydrofolate + NADP(+) = 7,8-dihydrofolate + NADPH + H(+) [RHEA:15009]

Not placed at a step:
Other members. Genes: folK (CWE11_09310, A0A432WCF2), folK (CWE11_09955, A0A432WCP1), folK (CWE11_04615, A0A432WNL9)
